# Lipid metabolism > fatty acid biosynthesis > acetyl-CoA carboxylation > polymeric acetyl-CoA carboxylase complex > BC-BCCP-BADC subcomplex > biotin carboxylase subunit (BC)

Organism: Carpinus fangiana
Source: MapMan bin assignment (PLAZA 5.0)

Genes assigned to this bin (1):
- Cfa020743

Identifier: 5.1.3.2.3.1
Parent bin: Lipid metabolism > fatty acid biosynthesis > acetyl-CoA carboxylation > polymeric acetyl-CoA carboxylase complex > BC-BCCP-BADC subcomplex
